D-alanine biosynthesis in Lapidilactobacillus dextrinicus DSM 20335

Class: Amino-acid biosynthesis. Proteins placed by automatic annotation (unreviewed entries).

Sub-pathway: D-alanine from L-alanine
Step 1 of 1: alanine racemase (EC 5.1.1.1). Genes: FC84_GL000467 (A0A0R2BU46)
  L-alanine = D-alanine [RHEA:20249]
